One subsystem of AGORA2 Anaeroglobus geminatus F0357, a genome-scale metabolic model of Anaeroglobus geminatus F0357, version 2.01: 11 reactions and 7 genes.

reaction | equation | compartment | EC | gene rule | PMID
isocitrate dehydrogenase NAD | Isocitrate + NAD+ ⇌ 2-Oxoglutarate + CO2 + NADH | cytosol | 1.1.1.41 | HMPREF0080_RS00185 | -
Oxaloacetate synthase, reversible | Citrate + CoA + H+ ⇌ Acetyl-CoA + H2O + Oxaloacetate | cytosol | 2.3.3.1, 2.3.3.3, 4.1.3.7 | HMPREF0080_RS00190 | -
succinate dehyrdogenase | FADH2 + Ubiquinone-8 ⇌ FAD + Ubiquinol-8 | cytosol | 1.3.99.1 | (HMPREF0080_RS00445 or HMPREF0080_RS08955) and HMPREF0080_RS00450 | -
fumarate reductase | Fumarate + Menaquinol 8 → Menaquinone 8 + Succinate | cytosol | 1.3.99.1 | (HMPREF0080_RS00445 or HMPREF0080_RS08955) or (HMPREF0080_RS00450 and (HMPREF0080_RS00445 or HMPREF0080_RS08955)) | -
succinate dehydrogenase | FAD + Succinate ⇌ FADH2 + Fumarate | cytosol | 1.3.5.2 | HMPREF0080_RS00450 and unknown gene and (HMPREF0080_RS00445 or HMPREF0080_RS08955) | -
fumarate reductase | 2-Demethylmenaquinol 8 + Fumarate → 2-Demethylmenaquinone 8 + Succinate | cytosol | 1.3.99.1 | (HMPREF0080_RS08955 or HMPREF0080_RS00445) or ((HMPREF0080_RS08955 or HMPREF0080_RS00445) and HMPREF0080_RS00450) | -
succinate dehydrogenase (irreversible) | Ubiquinone-8 + Succinate → Fumarate + Ubiquinol-8 | cytosol | 1.3.5.2 | (HMPREF0080_RS08955 or HMPREF0080_RS00445) or ((HMPREF0080_RS00445 or HMPREF0080_RS08955) and HMPREF0080_RS00450) | -
fumarate reductase | Fumarate + Ubiquinol-8 → Ubiquinone-8 + Succinate | cytosol | 1.3.99.1 | - | -
succinyl-CoA synthetase (ADP-forming) | ATP + CoA + Succinate ⇌ ADP + phosphate + Succinyl-CoA | cytosol | 6.2.1.5 | - | -
Fumarase | Fumarate + H2O ⇌ L-malate | cytosol | 4.2.1.2 | HMPREF0080_RS02005 | -
malic enzyme (NAD) | L-malate + NAD+ → CO2 + NADH + Pyruvate | cytosol | 1.1.1.38 | HMPREF0080_RS01120 | -

Subsystem: Citric acid cycle